A KEGG organism pathway
Organism: Plantibacter sp. PA-3-X8 (Prokaryotes > Bacteria > Actinomycetota > Plantibacter)
Genes are placed on KEGG's reference pathway by orthology. The organism may not use every step.
Only part of this genome's gene assignments is listed here.

Reactions
- L-Methionine => S-Adenosyl-L-methionine. Orthophosphate + Diphosphate + S-Adenosyl-L-methionine <=> ATP + L-Methionine + H2O (R00177, EC 2.5.1.6). Catalysed by S-adenosylmethionine synthetase: EAO79_13940.
- cis-beta-D-Glucosyl-2-hydroxycinnamate => cis-2-Hydroxycinnamate. cis-beta-D-Glucosyl-2-hydroxycinnamate + H2O <=> cis-2-Hydroxycinnamate + D-Glucose (R04998, EC 3.2.1.21). Catalysed by beta-glucosidase: EAO79_03165, EAO79_03220, EAO79_04730, EAO79_06905, EAO79_07505, EAO79_17450, EAO79_17955; beta-glucosidase: EAO79_01925, EAO79_07345.

Name of this pathway: Biosynthesis of various plant secondary metabolites - Plantibacter sp. PA-3-X8
KEGG pathway plap00999
Class: Metabolism > Biosynthesis of other secondary metabolites
